Guanine degradation in Oceanisphaera arctica

Class: Purine metabolism. Proteins placed by automatic annotation (unreviewed entries).

Sub-pathway: xanthine from guanine
Step 1 of 1: guanine deaminase (EC 3.5.4.3). Genes: UN63_06770 (A0A2P5TNB7)
  guanine + H2O + H(+) = xanthine + NH4(+) [RHEA:14665]
